# Phytohormone action > gibberellin > modification and degradation > gibberellin 2-oxidase (Ga2-Ox)

Organism: Sorghum bicolor
Source: MapMan bin assignment (PLAZA 5.0)

Genes assigned to this bin (6):
LOC110430054 LOC8063590 LOC8072094 LOC8081423 LOC8082969 LOC8086321

Identifier: 11.6.3.4
Parent bin: Phytohormone action > gibberellin > modification and degradation
